N-acetylneuraminate degradation in Tsukamurella conjunctivitidis

Class: Amino-sugar metabolism. Proteins placed by automatic annotation (unreviewed entries).

Sub-pathway: D-fructose 6-phosphate from N-acetylneuraminate
Step 5 of 5: glucosamine-6-phosphate deaminase (EC 3.5.99.6). Genes: nagB (FK530_04600, A0A5C5S4X0)
  alpha-D-glucosamine 6-phosphate + H2O = beta-D-fructose 6-phosphate + NH4(+) [RHEA:12172]
